5-phospho-alpha-D-ribose 1-diphosphate biosynthesis in Clostridium saccharoperbutylacetonicum N1-4(HMT)

Class: Metabolic intermediate biosynthesis. Proteins placed by automatic annotation (unreviewed entries).

Sub-pathway: 5-phospho-alpha-D-ribose 1-diphosphate from D-ribose 5-phosphate (route I)
Step 1 of 1: ribose-phosphate diphosphokinase (EC 2.7.6.1). Genes: prs1 (Cspa_c01050, M1LMA5)
  D-ribose 5-phosphate + ATP = 5-phospho-alpha-D-ribose 1-diphosphate + AMP + H(+) [RHEA:15609]

Not placed at a step:
Member: phosphopentomutase (EC 5.4.2.7). Genes: deoB (Cspa_c46810, M1MKG8)
  2-deoxy-alpha-D-ribose 1-phosphate = 2-deoxy-D-ribose 5-phosphate [RHEA:27658]
  alpha-D-ribose 1-phosphate = D-ribose 5-phosphate [RHEA:18793]
